SIX1: predicted functional interactions
Reactome functional interaction network. Organism: Homo sapiens.

SIX1 has a predicted functional interaction (classifier score) with EYA4 (0.96).